# Serping1
Organism: Mus musculus (translated from human by orthology)
Evidence: text mining, prediction, high-throughput screens or automatic expansion of pathway diagrams; not curated as such by hand
Identifier: P97290
Protein name: Plasma protease C1 inhibitor

Text-mined or predicted regulation:
Transcription factors without a cited paper, each regulates transcription of Serping1: Cebpa, Ctcf, Egr1 [PAZAR, DoRothEA confidence D]